Organism: Glomus cerebriforme. Proteins placed by automatic annotation (unreviewed entries).

Sub-pathway: L-ornithine and urea from L-arginine
Step 1 of 1: arginase (EC 3.5.3.1). Genes: C1645_760960 (A0A397TGA7)
  L-arginine + H2O = urea + L-ornithine [RHEA:20569]

Pathway: urea cycle (nitrogen metabolism) in Glomus cerebriforme.
